# Lipoic acid metabolism - Fimbriimonas sp. LA-C6
KEGG pathway fim00785
Organism: Fimbriimonas sp. LA-C6 (Prokaryotes > Bacteria > Armatimonadota > Fimbriimonadales)
Derived from the reference map by orthology, which does not show that the pathway is active here.
Only part of this genome's gene assignments is listed here.
Class: Metabolism > Metabolism of cofactors and vitamins

[Reactions]
* [Protein]-S8-aminomethyldihydrolipoyllysine + Tetrahydrofolate <=> Dihydrolipoylprotein + 5,10-Methylenetetrahydrofolate + Ammonia (R04125, EC 2.1.2.10). Catalysed by glycine cleavage system T protein (aminomethyltransferase): gcvT (DWLAC6_07870).
